Vesicle trafficking > post-Golgi trafficking > clathrin coated vesicle (CCV) machinery > TPLATE cargo co-adaptor complex > component TPLATE
Oryza sativa Kitaake, MapMan bin assignment (PLAZA 5.0)

Identifier: 22.3.1.7.1
Parent bin: Vesicle trafficking > post-Golgi trafficking > clathrin coated vesicle (CCV) machinery > TPLATE cargo co-adaptor complex

Genes assigned to this bin (2):
- OsKitaake02g364400
- OsKitaake11g052500
